Organism: Hymenobacter lapidarius. Proteins placed by automatic annotation (unreviewed entries).

Sub-pathway: 3-deoxy-D-manno-octulosonate from D-ribulose 5-phosphate
Step 2 of 3: 3-deoxy-8-phosphooctulonate synthase (EC 2.5.1.55). Genes: BEN47_08800 (A0A1G1TC43)
  D-arabinose 5-phosphate + phosphoenolpyruvate + H2O = 3-deoxy-alpha-D-manno-2-octulosonate-8-phosphate + phosphate [RHEA:14053]

Pathway: 3-deoxy-D-manno-octulosonate biosynthesis (carbohydrate biosynthesis) in Hymenobacter lapidarius.
